Organism: Rattus norvegicus (translated from human by orthology)

Regulation collected from pathway and interaction resources:
1. A0A0G2JSI8 regulates transcription of [this gene product] [HTRIdb; PMID 20610535]
2. E2f4 regulates transcription of [this gene product] [HTRIdb; PMID 17531812]
3. Binding partners, no direction known: Ap3s1 [HINT, HPRD; PMID 15469849, 33961781]; Arf1 [HPRD, SPIKE; PMID 11926829, 16189514]; Arf6 [HPRD, SPIKE; PMID 11926829, 16189514]; Vamp7 [HINT, HPRD, Lit-BM-17; PMID 12853575, 18775314]

Target: Ap3d1
Identifier: B5DFK6